Carbohydrate-active enzymes of one genome, by CAZy family (locus or protein name [GenBank protein]).
Glycoside Hydrolases (GH) in 50 proteins; GlycosylTransferases (GT) in 37 proteins; Carbohydrate Esterases (CE) in 4 proteins; Auxiliary Activitys (AA) in 1 proteins; Carbohydrate-Binding Modules (CBM) in 17 proteins

GH1
  LAJPDJIK_02075 (GmuD) [CAJ1828021.1]
GH3
  LAJPDJIK_00906 (BglB) [CAJ1784284.1]
GH4
  LAJPDJIK_02481 (AglB) [CAJ1843285.1]
GH9
  LAJPDJIK_01437 [CAJ1804115.1]
GH13
  LAJPDJIK_03005 (NplT) [CAJ1863675.1]
  LAJPDJIK_01810 [CAJ1818230.1]
  LAJPDJIK_01458 (MalS) [CAJ1804973.1]
  LAJPDJIK_02066 (TreC) [CAJ1827709.1]
  LAJPDJIK_03745 (MalL) [CAJ1893594.1]
  LAJPDJIK_03894 (TaM) [CAJ1898900.1]
GH16
  LAJPDJIK_03706 (Glpq_2) (fragment) [CAJ1892008.1]
GH18
  LAJPDJIK_01669 (Chia_2) [CAJ1812865.1]
GH20
  LAJPDJIK_01188 (ChB) [CAJ1794973.1]
  LAJPDJIK_01441 (ExoI) (fragment) [CAJ1804300.1]
GH23
  LAJPDJIK_02165 [CAJ1831301.1]
  LAJPDJIK_01160 (SlT) [CAJ1793885.1]
  LAJPDJIK_02897 (Mltf_4) [CAJ1859256.1]
  LAJPDJIK_00951 (Mltf_2) [CAJ1785880.1]
  LAJPDJIK_03893 (Mltf_5) [CAJ1898855.1]
  LAJPDJIK_02039 (MltC) [CAJ1826875.1]
  LAJPDJIK_01687 (Mltf_3) [CAJ1813581.1]
  LAJPDJIK_00657 (Mltf_1) [CAJ1775367.1]
GH23+CBM50+CBM50+CBM50
  LAJPDJIK_01155 (MltD) [CAJ1793691.1]
GH32
  LAJPDJIK_01349 (ScrB) [CAJ1800882.1]
GH36
  LAJPDJIK_00764 [CAJ1779093.1]
GH42
  LAJPDJIK_00729 (BglY) [CAJ1777950.1]
GH53
  LAJPDJIK_00730 (Ganb_1) (fragment) [CAJ1777989.1]
  LAJPDJIK_00743 (Ganb_4) [CAJ1778403.1]
  LAJPDJIK_00731 (Ganb_2) (fragment) [CAJ1778027.1]
  LAJPDJIK_00742 (Ganb_3) [CAJ1778361.1]
GH73
  LAJPDJIK_04093 (FlgJ) [CAJ1906372.1]
GH77
  LAJPDJIK_03368 (MalQ) [CAJ1877889.1]
GH84
  LAJPDJIK_01244 [CAJ1797065.1]
GH102
  LAJPDJIK_00368 (MltA) [CAJ1766005.1]
GH103
  LAJPDJIK_03657 (Mltb_2) (fragment) [CAJ1889810.1]
  LAJPDJIK_00529 [CAJ1771167.1]
  LAJPDJIK_01176 (Mltb_1) [CAJ1794468.1]
GH104
  LAJPDJIK_00100 [CAJ1759454.1]
GHnc
  LAJPDJIK_03209 [CAJ1871554.1]
  LAJPDJIK_03303 [CAJ1875375.1]
GT1
  LAJPDJIK_03636 (RebG) [CAJ1888554.1]
  LAJPDJIK_01760 [CAJ1816404.1]
GT2
  LAJPDJIK_03215 (PgaC) [CAJ1871816.1]
  LAJPDJIK_03211 (IcaA) [CAJ1871638.1]
  LAJPDJIK_03806 [CAJ1895643.1]
  LAJPDJIK_02663 [CAJ1850216.1]
  LAJPDJIK_04052 (Arnc_2) [CAJ1904822.1]
  LAJPDJIK_01652 (Arnc_1) [CAJ1812181.1]
  LAJPDJIK_03520 [CAJ1883734.1]
  LAJPDJIK_04047 [CAJ1904623.1]
GT4
  LAJPDJIK_02435 (PglJ) [CAJ1841523.1]
GT4+CE4
  LAJPDJIK_02434 [CAJ1841480.1]
GT4+GT2
  LAJPDJIK_04043 [CAJ1904457.1]
GT5
  LAJPDJIK_02055 (GlgA) [CAJ1827484.1]
GT9
  LAJPDJIK_02664 (Rfaf_2) [CAJ1850258.1]
  LAJPDJIK_02662 [CAJ1850177.1]
  LAJPDJIK_02431 [CAJ1841351.1]
  LAJPDJIK_02430 (Rfaf_1) [CAJ1841309.1]
  LAJPDJIK_02614 [CAJ1848310.1]
GT19
  LAJPDJIK_01485 (LpxB) [CAJ1806021.1]
GT25
  LAJPDJIK_02432 [CAJ1841393.1]
GT28
  LAJPDJIK_02153 (MurG) [CAJ1830835.1]
GT30
  LAJPDJIK_02665 (WaaA) [CAJ1850300.1]
GT35
  LAJPDJIK_00633 (MalP) [CAJ1774547.1]
GT51
  LAJPDJIK_01021 (PbpC) [CAJ1788625.1]
  LAJPDJIK_03718 (MrcA) [CAJ1892536.1]
  LAJPDJIK_00535 (MtgA) [CAJ1771382.1]
  LAJPDJIK_03395 (MrcB) [CAJ1878990.1]
GT83
  LAJPDJIK_01656 (ArnT) [CAJ1812351.1]
GT84+GH189+GH94
  LAJPDJIK_01552 (NdvB) [CAJ1808526.1]
GT104
  LAJPDJIK_03685 [CAJ1891223.1]
GT119
  LAJPDJIK_02154 (FtsW) [CAJ1830874.1]
  LAJPDJIK_03658 (MrdB) [CAJ1889870.1]
GT121
  LAJPDJIK_02433 [CAJ1841438.1]
GTnc
  LAJPDJIK_03804 [CAJ1895561.1]
  LAJPDJIK_04045 [CAJ1904542.1]
CE4+GH153
  LAJPDJIK_03214 (PgaB) [CAJ1871771.1]
CE9
  LAJPDJIK_01191 (NagA) [CAJ1795098.1]
CE11
  LAJPDJIK_02148 (LpxC) [CAJ1830640.1]
AA10
  LAJPDJIK_03204 (Gbpa_2) [CAJ1871381.1]
CBM5+CBM5
  LAJPDJIK_01668 (Chia_1) [CAJ1812824.1]
CBM5+GH19+CBM73
  LAJPDJIK_01664 [CAJ1812686.1]
CBM34+GH13
  LAJPDJIK_02383 (MalZ) [CAJ1839489.1]
CBM41+CBM48+GH13
  LAJPDJIK_03232 (Glgx_2) [CAJ1872496.1]
CBM48+GH13
  LAJPDJIK_03369 (GlgB) [CAJ1877909.1]
  LAJPDJIK_03370 (Glgx_3) [CAJ1877953.1]
  LAJPDJIK_00595 (Glgx_1) [CAJ1773211.1]
CBM50
  LAJPDJIK_02743 [CAJ1853231.1]
  LAJPDJIK_01723 [CAJ1814975.1]
CBM50+CBM50
  LAJPDJIK_01821 [CAJ1818614.1]
CBM73
  LAJPDJIK_03203 (Gbpa_1) [CAJ1871338.1]
CBM73+GH18+CBM5
  LAJPDJIK_03477 [CAJ1881950.1]
CBMnc
  LAJPDJIK_02607 [CAJ1848079.1]

The entry described above is Aeromonas salmonicida isolate SAIC09.